Organism: Palola sp. AS-2005. Proteins placed by automatic annotation (unreviewed entries).

Member: cytochrome-c oxidase (EC 7.1.1.9). Genes: COI (Q27YJ1)
  4 Fe(II)-[cytochrome c] + O2 + 8 H(+)(in) = 4 Fe(III)-[cytochrome c] + 2 H2O + 4 H(+)(out) [RHEA:11436]

Pathway: oxidative phosphorylation (energy metabolism) in Palola sp. AS-2005.
